Organism: Zostera marina
Source: MapMan bin assignment (PLAZA 5.0)

Genes assigned to this bin (1):
- Zosma04g20130

MapMan bin: Lipid metabolism > glycerolipid biosynthesis > triacylglycerol > acyl-CoA:diacylglycerol acyltransferase activities > cytosolic acyl-CoA:diacylglycerol acyltransferase (DGAT3)
Identifier: 5.2.3.1.3
Parent bin: Lipid metabolism > glycerolipid biosynthesis > triacylglycerol > acyl-CoA:diacylglycerol acyltransferase activities
